Organism: Algibacter lectus. Proteins placed by automatic annotation (unreviewed entries).

Sub-pathway: L-homoserine from L-aspartate
Step 1 of 3: aspartate kinase (EC 2.7.2.4). Genes: DFQ06_2484 (A0A090X5L7), DFQ06_2011 (A0A4R8M9D5)
  L-aspartate + ATP = 4-phospho-L-aspartate + ADP [RHEA:23776]
Step 1 of 3: aspartate kinase (EC 2.7.2.4); homoserine dehydrogenase (EC 1.1.1.3). Genes: DFQ06_0763 (A0A4R8MDH7), DFQ06_1649 (A0A4R8MI86)
  L-aspartate + ATP = 4-phospho-L-aspartate + ADP [RHEA:23776]
  L-homoserine + NAD(+) = L-aspartate 4-semialdehyde + NADH + H(+) [RHEA:15757]
  L-homoserine + NADP(+) = L-aspartate 4-semialdehyde + NADPH + H(+) [RHEA:15761]
Step 2 of 3: aspartate-semialdehyde dehydrogenase (EC 1.2.1.11). Genes: asd (DFQ06_2195, A0A090WNJ3)
  L-aspartate 4-semialdehyde + phosphate + NADP(+) = 4-phospho-L-aspartate + NADPH + H(+) [RHEA:24284]

Sub-pathway: L-methionine from L-homocysteine (MetE route)
Step 1 of 1: 5-methyltetrahydropteroyltriglutamate--homocysteine S-methyltransferase (EC 2.1.1.14). Genes: metE (DFQ06_0340, A0A4R8MG40)
  5-methyltetrahydropteroyltri-L-glutamate + L-homocysteine = tetrahydropteroyltri-L-glutamate + L-methionine [RHEA:21196]

Sub-pathway: L-methionine from L-homocysteine (MetH route)
Step 1 of 1: methionine synthase (EC 2.1.1.13). Genes: DFQ06_1619 (A0A4R8MFJ1)
  (6S)-5-methyl-5,6,7,8-tetrahydrofolate + L-homocysteine = (6S)-5,6,7,8-tetrahydrofolate + L-methionine [RHEA:11172]

Pathway: L-methionine biosynthesis via de novo pathway (amino-acid biosynthesis) in Algibacter lectus.
